One subsystem of Path2Models BMID000000141477, a genome-scale metabolic model of Tuber melanosporum (strain Mel28): 14 reactions and 7 genes.
The model assigns no subsystems; reactions are grouped by the KEGG pathway of their KEGG reaction, so a group may be only a fragment of its pathway. Arrows are two-way because the pipeline did not curate directions.

reaction | equation | compartment | EC | gene rule | PMID
Pyridoxamine-5'-phosphate:oxygen oxidoreductase (deaminating) | H2O + pyridoxamine 5'-phosphate(1-) + dioxygen <=> NH4(+) + pyridoxal 5'-phosphate + hydrogen peroxide | intracellular | 1.4.3.5 | GSTUM_00009986001 | -
Pyridoxamine:oxygen oxidoreductase (deaminating) | H2O + dioxygen + pyridoxaminium(1+) <=> NH4(+) + hydrogen peroxide + pyridoxal | intracellular | 1.4.3.5 | GSTUM_00009986001 | -
ATP:pyridoxal 5'-phosphotransferase | H(+) + pyridoxal 5'-phosphate + ADP <=> ATP + pyridoxal | intracellular | 2.7.1.35 | GSTUM_00008749001 | -
Pyridoxine:NADP+ 4-oxidoreductase | H(+) + pyridoxal + NADPH <=> pyridoxine + NADP(+) | intracellular | 1.1.1.65 | GSTUM_00002653001 or GSTUM_00009986001 | -
ATP:pyridoxine 5'-phosphotransferase | H(+) + pyridoxine 5'-phosphate(2-) + ADP <=> ATP + pyridoxine | intracellular | 2.7.1.-, 2.7.1.35 | GSTUM_00008749001 | -
Pyridoxine:oxygen oxidoreductase (deaminating) | dioxygen + pyridoxine <=> hydrogen peroxide + pyridoxal | intracellular | 1.1.3.12, 1.4.3.5 | GSTUM_00009986001 or GSTUM_00002653001 | -
pyridoxal-5'-phosphate phosphohydrolase | pyridoxal + phosphate <=> pyridoxal 5'-phosphate + H2O | intracellular | 3.1.3.74 | GSTUM_00008749001 | -
Pyridoxal 5-phosphate synthase | H(+) + pyridoxal 5'-phosphate + 3 H2O + L-glutamate + phosphate <=> D-ribulose 5-phosphate(2-) + L-glutamine zwitterion + D-glyceraldehyde 3-phosphate | intracellular | 4.3.3.6 | GSTUM_00000394001 or GSTUM_00005271001 | -
Pyridoxine 5-phosphate:oxygen oxidoreductase | dioxygen + pyridoxine 5'-phosphate(2-) <=> pyridoxal 5'-phosphate + hydrogen peroxide | intracellular | 1.4.3.5 | GSTUM_00009986001 | -
pyridoxine-5'-phosphate phosphohydrolase | H2O + pyridoxine 5'-phosphate(2-) <=> pyridoxine + phosphate | intracellular | 3.1.3.74 | GSTUM_00008749001 | -
ATP:pyridoxal 5'-phosphotransferase | H(+) + pyridoxamine 5'-phosphate(1-) + ADP <=> ATP + pyridoxaminium(1+) | intracellular | 2.7.1.35 | GSTUM_00008749001 | -
pyridoxamine-5'-phosphate phosphohydrolase | H2O + pyridoxamine 5'-phosphate(1-) <=> pyridoxaminium(1+) + phosphate | intracellular | 3.1.3.74 | GSTUM_00008749001 | -
O-Phospho-4-hydroxy-L-threonine phospho-lyase (adding water) | H2O + 4-(phosphonooxy)-L-threonine <=> 4-hydroxy-L-threonine + phosphate | intracellular | 4.2.3.1 | GSTUM_00009055001 | -
O-Phospho-4-hydroxy-L-threonine:2-oxoglutarate aminotransferase | 2-oxoglutarate + 4-(phosphonooxy)-L-threonine <=> (R)-3-hydroxy-2-oxo-4-(phosphonatoooxy)butanoate + L-glutamate | intracellular | 2.6.1.52 | GSTUM_00008046001 | -

Genes: GSTUM_00000394001, GSTUM_00005271001, GSTUM_00009986001, GSTUM_00008749001, GSTUM_00009055001, GSTUM_00008046001, GSTUM_00002653001

Subsystem: Vitamin B6 metabolism